Malonyl-CoA biosynthesis in Bilifractor porci

Class: Lipid metabolism. Proteins placed by automatic annotation (unreviewed entries).

Sub-pathway: malonyl-CoA from acetyl-CoA
Step 1 of 1: biotin carboxylase (EC 6.3.4.14). Genes: accC (FYJ60_08700, A0A7X2TQ23)
  N(6)-biotinyl-L-lysyl-[protein] + hydrogencarbonate + ATP = N(6)-carboxybiotinyl-L-lysyl-[protein] + ADP + phosphate + H(+) [RHEA:13501]
Step 1 of 1: acetyl-CoA carboxytransferase (EC 2.1.3.15). Genes: accD (FYJ60_08705, A0A7X2P8W1)
  N(6)-carboxybiotinyl-L-lysyl-[protein] + acetyl-CoA = N(6)-biotinyl-L-lysyl-[protein] + malonyl-CoA [RHEA:54728]
